Organism: Sparassis crispa. Proteins placed by automatic annotation (unreviewed entries).

Sub-pathway: L-tryptophan from chorismate
Step 4 of 5: indole-3-glycerol-phosphate synthase (EC 4.1.1.48); phosphoribosylanthranilate isomerase (EC 5.3.1.24); anthranilate synthase (EC 4.1.3.27). Genes: SCP_0306670 (A0A401GFH1)
  1-(2-carboxyphenylamino)-1-deoxy-D-ribulose 5-phosphate + H(+) = (1S,2R)-1-C-(indol-3-yl)glycerol 3-phosphate + CO2 + H2O [RHEA:23476]
  N-(5-phospho-beta-D-ribosyl)anthranilate = 1-(2-carboxyphenylamino)-1-deoxy-D-ribulose 5-phosphate [RHEA:21540]
  chorismate + L-glutamine = anthranilate + pyruvate + L-glutamate + H(+) [RHEA:21732]
Step 5 of 5: tryptophan synthase (EC 4.2.1.20). Genes: SCP_0401440 (A0A401GI31)
  (1S,2R)-1-C-(indol-3-yl)glycerol 3-phosphate + L-serine = D-glyceraldehyde 3-phosphate + L-tryptophan + H2O [RHEA:10532]

Not placed at a step:
Other members. Genes: SCP_0407960 (A0A401GJT1)

Pathway: L-tryptophan biosynthesis (amino-acid biosynthesis) in Sparassis crispa.
